N(7)-methylguanine-tRNA biosynthesis in Vagococcus silagei

Class: tRNA modification. Proteins placed by automatic annotation (unreviewed entries).

Member: tRNA (guanine(46)-N(7))-methyltransferase (EC 2.1.1.33). Genes: trmB (ESZ54_07895, A0A4S3B375)
  guanosine(46) in tRNA + S-adenosyl-L-methionine = N(7)-methylguanosine(46) in tRNA + S-adenosyl-L-homocysteine [RHEA:42708]
